Integrated stress response (ISR) signaling pathway - Brevibacterium spongiae
KEGG pathway bspo04156
Organism: Brevibacterium spongiae (Prokaryotes > Bacteria > Actinomycetota > Brevibacterium)
The steps and any description are KEGG's general ones. This genome's genes are matched to them by orthology.
Class: Cellular Processes > Cell growth and death

[Genes]
  L1F31_05750: tRNA-Met [K14230]
  L1F31_08185: tRNA-Met [K14230]
  L1F31_08935: tRNA-Ile [K14230]
  dnaK (L1F31_16375): molecular chaperone DnaK [K04043]
  groL (L1F31_13915): chaperonin GroEL [K04077; EC 5.6.1.7]
  groL (L1F31_15265): chaperonin GroEL [K04077; EC 5.6.1.7]
